FAD biosynthesis in Neolewinella xylanilytica

Class: Cofactor biosynthesis. Proteins placed by automatic annotation (unreviewed entries).

Sub-pathway: FAD from FMN
Step 1 of 1: FAD synthase (EC 2.7.7.2); riboflavin kinase (EC 2.7.1.26). Genes: CLV84_3604 (A0A2S6I669)
  FMN + ATP + H(+) = FAD + diphosphate [RHEA:17237]
  riboflavin + ATP = FMN + ADP + H(+) [RHEA:14357]
